Organism: Salvia bowleyana
Source: MapMan bin assignment (PLAZA 5.0)

Genes assigned to this bin (1):
- SalBow1G1771

MapMan bin: Phytohormone action > salicylic acid > conjugation and degradation > UDP-dependent glycosyl transferase
Identifier: 11.8.3.3
Parent bin: Phytohormone action > salicylic acid > conjugation and degradation
